Organism: Oryctolagus cuniculus. Proteins placed by automatic annotation (unreviewed entries).

Member: Delta(14)-sterol reductase (EC 1.3.1.70). Genes: TM7SF2 (A0A5F9CSE5)
  4,4-dimethyl-5alpha-cholesta-8,24-dien-3beta-ol + NADP(+) = 4,4-dimethyl-5alpha-cholesta-8,14,24-trien-3beta-ol + NADPH + H(+) [RHEA:18561]
Member: Delta(14)-sterol reductase (EC 1.3.1.70). Genes: LBR (G1SCZ4), TM7SF2 (G1TST2)
  4,4-dimethyl-5alpha-cholesta-8,24-dien-3beta-ol + NADP(+) = 4,4-dimethyl-5alpha-cholesta-8,14,24-trien-3beta-ol + NADPH + H(+) [RHEA:18561]
  4,4-dimethyl-8,14-cholestadien-3beta-ol + NADPH + H(+) = 4,4-dimethyl-5alpha-cholest-8-en-3beta-ol + NADP(+) [RHEA:46812]
  5alpha-cholest-8,14-dien-3beta-ol + NADPH + H(+) = 5alpha-cholest-8-en-3beta-ol + NADP(+) [RHEA:46456]
Member: Delta(14)-sterol reductase (EC 1.3.1.70). Genes: LBR (U3KN50), TM7SF2 (A0A5F9CUV5)
  4,4-dimethyl-8,14-cholestadien-3beta-ol + NADPH + H(+) = 4,4-dimethyl-5alpha-cholest-8-en-3beta-ol + NADP(+) [RHEA:46812]
  5alpha-cholest-8,14-dien-3beta-ol + NADPH + H(+) = 5alpha-cholest-8-en-3beta-ol + NADP(+) [RHEA:46456]
  4,4-dimethyl-5alpha-cholesta-8,24-dien-3beta-ol + NADP(+) = 4,4-dimethyl-5alpha-cholesta-8,14,24-trien-3beta-ol + NADPH + H(+) [RHEA:18561]

Pathway: cholesterol biosynthesis (steroid biosynthesis) in Oryctolagus cuniculus.
